EMBL GEMs Gemmobacter megaterium DSM 26375: Vitamins and Cofactor Biosynthesis
Organism: Gemmobacter megaterium DSM 26375
6 reactions and 4 genes.
The model file names no subsystems; reactions are grouped by the subsystem or pathway that their identifiers have in BiGG, VMH, KEGG or MetaCyc, so a group may be only a fragment of its pathway.

reaction | equation | compartment | EC | gene rule | PMID
Acyl Carrier Protein Synthase | Coenzyme A + H2O → 2 H+ + Pantetheine 4'-phosphate + Adenosine 3',5'-bisphosphate | cytosol | 3.6.1.- | WP_076529568.1 | -
Oxygen Independent coproporphyrinogen-III oxidase | 2 S-Adenosyl-L-methionine + Coproporphyrinogen III + 2 Nicotinamide adenine dinucleotide phosphate - reduced + 2 Ferredoxin (oxidized form 4:2) → 2 CO2 + 2 5'-Deoxyadenosine + 2 H+ + 2 L-Methionine + 2 Nicotinamide adenine dinucleotide phosphate + Protoporphyrinogen IX + 2 Ferredoxin (reduced form 4:2) | cytosol | - | WP_076532424.1 | -
Hydroxymethylpyrimidine kinase (CTP) | 4-Amino-5-hydroxymethyl-2-methylpyrimidine + CTP → 4-Amino-2-methyl-5-phosphomethylpyrimidine + CDP + H+ | cytosol | - | WP_076529595.1 | -
Hydroxymethylpyrimidine kinase (UTP) | 4-Amino-5-hydroxymethyl-2-methylpyrimidine + UTP → 4-Amino-2-methyl-5-phosphomethylpyrimidine + H+ + UDP | cytosol | - | WP_076529595.1 | -
Hydroxymethylpyrimidine kinase (GTP) | 4-Amino-5-hydroxymethyl-2-methylpyrimidine + GTP → 4-Amino-2-methyl-5-phosphomethylpyrimidine + GDP + H+ | cytosol | - | WP_076529595.1 | -
Phosphopantothenate-cysteine ligase | D-4'-Phosphopantothenate + CTP + L-Cysteine → N-((R)-4-Phosphopantothenoyl)-L-cysteine + CDP + H+ + Phosphate | cytosol | 6.3.2.5 | WP_076533074.1 | -